Glyoxylate cycle in Saccharomonospora piscinae

Class: Carbohydrate metabolism. Proteins placed by automatic annotation (unreviewed entries).

Sub-pathway: (S)-malate from isocitrate
Step 2 of 2: malate synthase (EC 2.3.3.9). Genes: B1813_19845 (A0A1V8ZZG4), B1813_07890 (A0A1V9A4X4)
  glyoxylate + acetyl-CoA + H2O = (S)-malate + CoA + H(+) [RHEA:18181]
